Carbapenem biosynthesis - Desulfuromonas versatilis
KEGG pathway dve00332
Organism: Desulfuromonas versatilis (Prokaryotes > Bacteria > Thermodesulfobacteriota > Desulfuromonas)
Genes are placed on KEGG's reference pathway by orthology. The organism may not use every step.
Class: Metabolism > Biosynthesis of other secondary metabolites

## Reactions
- L-Glutamate => L-Glutamyl 5-phosphate. ATP + L-Glutamate <=> ADP + L-Glutamyl 5-phosphate (R00239, EC 2.7.2.11). Catalysed by glutamate 5-kinase: proB (DESUT3_06690).
- L-Glutamyl 5-phosphate => L-Glutamate 5-semialdehyde. L-Glutamate 5-semialdehyde + Orthophosphate + NADP+ <=> L-Glutamyl 5-phosphate + NADPH + H+ (R03313, EC 1.2.1.41). Catalysed by glutamate-5-semialdehyde dehydrogenase: proA (DESUT3_06680).
